Gluconeogenesis in Clostridium scatologenes

Class: Carbohydrate biosynthesis. Proteins placed by automatic annotation (unreviewed entries).

Member: fructose-bisphosphatase (EC 3.1.3.11). Genes: fbp (CSCA_5128, A0A0E3M8X3)
  beta-D-fructose 1,6-bisphosphate + H2O = beta-D-fructose 6-phosphate + phosphate [RHEA:11064]
Member: glucose-6-phosphate isomerase (EC 5.3.1.9). Genes: pgi (CSCA_4606, A0A0E3GSA5)
  alpha-D-glucose 6-phosphate = beta-D-fructose 6-phosphate [RHEA:11816]
Member: triose-phosphate isomerase (EC 5.3.1.1). Genes: tpiA (CSCA_3826, A0A0E3GRU9)
  D-glyceraldehyde 3-phosphate = dihydroxyacetone phosphate [RHEA:18585]
Member: phosphoenolpyruvate carboxykinase (ATP) (EC 4.1.1.49). Genes: pckA (CSCA_3681, A0A0E3GRS0)
  oxaloacetate + ATP = phosphoenolpyruvate + ADP + CO2 [RHEA:18617]
Member: L-serine ammonia-lyase (EC 4.3.1.17). Genes: CSCA_3870 (A0A0E3K2P6)
  L-serine = pyruvate + NH4(+) [RHEA:19169]
Member: pyruvate carboxylase (EC 6.4.1.1). Genes: CSCA_4563 (A0A0E3MA38)
  hydrogencarbonate + pyruvate + ATP = oxaloacetate + ADP + phosphate + H(+) [RHEA:20844]
